Organism: Sporolactobacillus inulinus CASD. Proteins placed by automatic annotation (unreviewed entries).

Sub-pathway: UMP from uracil
Step 1 of 1: uracil phosphoribosyltransferase (EC 2.4.2.9). Genes: upp (SINU_13965, A0A0U1QKJ9)
  UMP + diphosphate = 5-phospho-alpha-D-ribose 1-diphosphate + uracil [RHEA:13017]

Sub-pathway: UMP from uridine
Step 1 of 1: uridine/cytidine kinase (EC 2.7.1.48). Genes: udk (SINU_03970, A0A0U1QRG6)
  cytidine + ATP = CMP + ADP + H(+) [RHEA:24674]
  uridine + ATP = UMP + ADP + H(+) [RHEA:16825]

Pathway: UMP biosynthesis via salvage pathway (pyrimidine metabolism) in Sporolactobacillus inulinus CASD.
